Riboflavin biosynthesis in Paludifilum halophilum

Class: Cofactor biosynthesis. Proteins placed by automatic annotation (unreviewed entries).

Sub-pathway: 2-hydroxy-3-oxobutyl phosphate from D-ribulose 5-phosphate
Step 1 of 1: 3,4-dihydroxy-2-butanone-4-phosphate synthase (EC 4.1.99.12); GTP cyclohydrolase II (EC 3.5.4.25). Genes: ribBA (CHM34_01870, A0A235BDT8)
  D-ribulose 5-phosphate = (2S)-2-hydroxy-3-oxobutyl phosphate + formate + H(+) [RHEA:18457]
  GTP + 4 H2O = 2,5-diamino-6-hydroxy-4-(5-phosphoribosylamino)-pyrimidine + formate + 2 phosphate + 3 H(+) [RHEA:23704]

Sub-pathway: 5-amino-6-(D-ribitylamino)uracil from GTP
Step 2 of 4: diaminohydroxyphosphoribosylaminopyrimidine deaminase (EC 3.5.4.26); 5-amino-6-(5-phosphoribosylamino)uracil reductase (EC 1.1.1.193). Genes: ribD (CHM34_01880, A0A235BCR6)
  2,5-diamino-6-hydroxy-4-(5-phosphoribosylamino)-pyrimidine + H2O + H(+) = 5-amino-6-(5-phospho-D-ribosylamino)uracil + NH4(+) [RHEA:21868]
  5-amino-6-(5-phospho-D-ribitylamino)uracil + NADP(+) = 5-amino-6-(5-phospho-D-ribosylamino)uracil + NADPH + H(+) [RHEA:17845]

Sub-pathway: riboflavin from 2-hydroxy-3-oxobutyl phosphate and 5-amino-6-(D-ribitylamino)uracil
Step 1 of 2: 6,7-dimethyl-8-ribityllumazine synthase (EC 2.5.1.78). Genes: ribH (CHM34_01865, A0A235BBV4)
  (2S)-2-hydroxy-3-oxobutyl phosphate + 5-amino-6-(D-ribitylamino)uracil = 6,7-dimethyl-8-(1-D-ribityl)lumazine + phosphate + 2 H2O + H(+) [RHEA:26152]
